Organism: Sideroxydans lithotrophicus ES-1. Proteins placed by automatic annotation (unreviewed entries).

Other members. Genes: Slit_0837 (D5CPD5), Slit_0903 (D5CPX7), Slit_0904 (D5CPX8)

Pathway: Fe-Mo cofactor biosynthesis (cofactor biosynthesis) in Sideroxydans lithotrophicus ES-1.
